A KEGG organism pathway
Organism: Janibacter terrae (Prokaryotes > Bacteria > Actinomycetota > Janibacter)
The steps and any description are KEGG's general ones. This genome's genes are matched to them by orthology.
Only part of this genome's gene assignments is listed here.

[Reactions]
- 2,5-Dioxopentanoate => 2-Oxoglutarate. 2,5-Dioxopentanoate + NAD+ + H2O <=> 2-Oxoglutarate + NADH + H+ (R11768, EC 1.2.1.-). Catalysed by alpha-ketoglutaric semialdehyde dehydrogenase: V3C34_03545.
- D-Ribulose 5-phosphate <=> D-Xylulose 5-phosphate (R01529, EC 5.1.3.1). Catalysed by ribulose-phosphate 3-epimerase: rpe (V3C34_11735).

This pathway is Pentose and glucuronate interconversions - Janibacter terrae.
KEGG pathway jtr00040
Class: Metabolism > Carbohydrate metabolism
